Integrated stress response (ISR) signaling pathway - Staphylococcus arlettae
KEGG pathway sarl04156
Organism: Staphylococcus arlettae (Prokaryotes > Bacteria > Bacilli > Staphylococcus)
Projected from a reference pathway through KEGG orthologs, so not all of it need apply to this organism.
Class: Cellular Processes > Cell growth and death

## Genes
* dnaK (SAP2_12690): molecular chaperone DnaK [K04043]
* groL (SAP2_09140): 60 kDa chaperonin [K04077; EC 5.6.1.7]
